Strigolactone signaling

Organism: Digitaria exilis
Source: Plant Reactome R-DEX-5654828; GO: response to strigolactone (GO:1902347)

Inferred computationally, by protein orthology, from the curated rice pathway; names of forms and residue numbers follow that pathway's proteins.

Part of: Hormone signaling, transport, and metabolism; Shoot gravitropism: development, growth, and architecture of shoot in response to gravity
Sub-pathways:
- Strigolactone biosynthesis

Steps (the source gives no order; links and order are inferred where one step's product is used by another):

Reaction 1: DWARF3 (D3) [nucleoplasm]->D53/D3 complex [nucleoplasm]
Reaction: Homologues of DWARF3 (D3) + Homologues of DWARF53 (D53) -> D53/D3 complex
Takes place in: nucleoplasm
Where:
  Homologues of DWARF3 (D3) = any of Dexi4A01G0003860, Dexi4B01G0003970
  Homologues of DWARF53 (D53) = any of Dexi8B01G0000200, Dexi3B01G0000200, Dexi8A01G0000190, Dexi3A01G0000230
  D53/D3 complex = complex of Homologues of DWARF3 (D3), Homologues of DWARF53 (D53)
Follows, from another pathway: Expression of DWARF3 (in Strigolactone-mediated axillary bud dormancy and suppression of tillering)
Followed by: step 2, step 4

Reaction 2: Formation of D53 repressor complex
Reaction: D53/D3 complex + TPL/TPR -> D3/D53/TPR:TPL complex
Takes place in: nucleoplasm
Where:
  TPL/TPR = any of Homologues of TPL/TPR1 (Os01g0254100), Homologues of TPL/TPR2, Homologues of TPR3 (LOC_Os03g14980)
  Homologues of TPL/TPR1 (Os01g0254100) = any of Dexi5A01G0011230, Dexi5B01G0011520
  Homologues of TPL/TPR2 = any of Dexi6A01G0005010, Dexi6B01G0004660
  Homologues of TPR3 (LOC_Os03g14980) = any of Dexi9A01G0041070, Dexi9B01G0040180
  D3/D53/TPR:TPL complex = complex of TPL/TPR, D53/D3 complex

Reaction 3: Strigolactone (SL) binds to its receptor D14
Reaction: Homologues of DWARF14 (D14) + strigolactone -> Strigolactone D14 complex
Takes place in: nucleoplasm
Where:
  Homologues of DWARF14 (D14) = any of Dexi9A01G0043820, Dexi9B01G0043030
  Strigolactone D14 complex = complex of strigolactone, Homologues of DWARF14 (D14)
Followed by: step 4

Reaction 4: Ubiquitination of D53 in response to SL availability.
Reaction: Ubiquitination complex + E2 + D53/D3 complex + Strigolactone D14 complex -> D53/Ubiquitination complex
Takes place in: nucleoplasm
Where:
  E2 = any of Dexi5B01G0022380, Homologues of E2 like
  Homologues of E2 like = any of Dexi4B01G0014130, Dexi4A01G0014150
  D53/Ubiquitination complex = complex of Homologues of DWARF3 (D3), Homologues of DWARF53 (D53), Ubiquitination complex, E2
Followed by: step 5

Reaction 5: proteosome mediated degradation of D53
Reaction: D53/Ubiquitination complex -> proteosome mediated degraded D53
Takes place in: nucleoplasm

Reaction 6: Transcription of IPA1
Outputs: Dexi6B01G0016600
Takes place in: nucleoplasm
Inhibitors (-): Homologues of DWARF53 (D53)

Genes (sub-pathways included) (28): Dexi1A01G0009560, Dexi1B01G0009180, Dexi3A01G0000230, Dexi3B01G0000200, Dexi4A01G0003860, Dexi4A01G0014150, Dexi4B01G0003970, Dexi4B01G0014130, Dexi5A01G0011230, Dexi5A01G0024390, Dexi5A01G0026740, Dexi5A01G0026750, Dexi5B01G0011520, Dexi5B01G0022380, Dexi5B01G0024610, Dexi5B01G0026970, Dexi5B01G0026980, Dexi6A01G0005010, Dexi6B01G0004660, Dexi6B01G0016600, Dexi7A01G0014610, Dexi7B01G0015490, Dexi8A01G0000190, Dexi8B01G0000200, Dexi9A01G0041070, Dexi9A01G0043820, Dexi9B01G0040180, Dexi9B01G0043030